A KEGG organism pathway
Organism: Nocardioides panacisoli (Prokaryotes > Bacteria > Actinomycetota > Nocardioides)
The steps and any description are KEGG's general ones. This genome's genes are matched to them by orthology.

## Genes
KUV85_15470: SDR family oxidoreductase [K00076; EC 1.1.1.159]

The pathway described above: Secondary bile acid biosynthesis - Nocardioides panacisoli
KEGG pathway npc00121
Class: Metabolism > Lipid metabolism

The secondary bile acids are derived from the primary bile acids by the enzymatic action of intestinal bacteria through the process of deconjugation and dehydroxylation. The secondary bile acids in humans include deoxycholic acid and lithocholic acid, formed from the 7alpha-dehydroxylation of cholic acid and chenodeoxycholic acid, respectively.
